MapMan bin: mitochondrial electron transport / ATP synthesis > NADH-DH
Species: Physcomitrium patens
Database: MapMan bin assignment (MapMan 3, cosmoss V1.6)
Identifier: 9.1
Parent bin: mitochondrial electron transport / ATP synthesis
Child terms with annotated genes: mitochondrial electron transport / ATP synthesis > NADH-DH > complex I (12); mitochondrial electron transport / ATP synthesis > NADH-DH > localisation not clear (56)

mitochondrial electron transport / ATP synthesis > NADH-DH > complex I (12):
Pp1s38_289V6.1 Pp1s13_238V6.1 Pp1s31_190V6.1 Pp1s147_2V6.1 Pp1s215_63V6.1 Pp1s41_59V6.1 Pp1s39_108V6.1 Pp1s335_84V6.1 Pp1s7_95V6.1 Pp1s14_33V6.1 Pp1s2_482V6.1 Pp1s207_12V6.1

mitochondrial electron transport / ATP synthesis > NADH-DH > localisation not clear (56):
Pp1s101_162V6.1, Pp1s104_73V6.1, Pp1s114_164V6.1, Pp1s117_102V6.1, Pp1s11_156V6.1, Pp1s120_81V6.1, Pp1s12_317V6.1, Pp1s12_317V6.2, Pp1s12_317V6.3, Pp1s131_195V6.1, Pp1s132_26V6.1, Pp1s132_26V6.2, Pp1s135_90V6.1, Pp1s13_116V6.1, Pp1s13_259V6.1, Pp1s156_148V6.1, Pp1s15_384V6.1, Pp1s165_46V6.1, Pp1s170_67V6.1, Pp1s18_208V6.1, Pp1s18_259V6.1, Pp1s198_162V6.1, Pp1s207_91V6.1, Pp1s213_66V6.1, Pp1s224_39V6.1,
Pp1s22_10V6.1, Pp1s236_34V6.1, Pp1s246_112V6.1, Pp1s246_112V6.2, Pp1s24_200V6.1, Pp1s253_39V6.1, Pp1s28_171V6.1, Pp1s28_321V6.1, Pp1s28_322V6.1, Pp1s291_32V6.2, Pp1s291_32V6.3, Pp1s291_32V6.5, Pp1s294_18V6.1, Pp1s2_340V6.1, Pp1s337_28V6.1, Pp1s352_57V6.1, Pp1s36_321V6.1, Pp1s381_25V6.1, Pp1s39_108V6.1, Pp1s5_351V6.1, Pp1s63_167V6.1, Pp1s69_187V6.1, Pp1s79_105V6.1, Pp1s80_121V6.1, Pp1s80_121V6.2,
Pp1s83_83V6.1, Pp1s83_83V6.2, Pp1s84_121V6.1, Pp1s84_121V6.2, Pp1s84_200V6.1, Pp1s9_379V6.1
